Organism: Sinimarinibacterium flocculans. Proteins placed by automatic annotation (unreviewed entries).

Sub-pathway: (S)-tetrahydrodipicolinate from L-aspartate
Step 1 of 4: aspartate kinase (EC 2.7.2.4). Genes: C8D93_10545 (A0A318E7G1)
  L-aspartate + ATP = 4-phospho-L-aspartate + ADP [RHEA:23776]
Step 2 of 4: aspartate-semialdehyde dehydrogenase (EC 1.2.1.11). Genes: asd (C8D93_101519, A0A318EGW2)
  L-aspartate 4-semialdehyde + phosphate + NADP(+) = 4-phospho-L-aspartate + NADPH + H(+) [RHEA:24284]
Step 3 of 4: 4-hydroxy-tetrahydrodipicolinate synthase (EC 4.3.3.7). Genes: dapA (C8D93_101238, A0A318EJD1)
  L-aspartate 4-semialdehyde + pyruvate = (2S,4S)-4-hydroxy-2,3,4,5-tetrahydrodipicolinate + H2O + H(+) [RHEA:34171]
Step 4 of 4: 4-hydroxy-tetrahydrodipicolinate reductase (EC 1.17.1.8). Genes: dapB (C8D93_109173, A0A318E449)
  (S)-2,3,4,5-tetrahydrodipicolinate + NADP(+) + H2O = (2S,4S)-4-hydroxy-2,3,4,5-tetrahydrodipicolinate + NADPH + H(+) [RHEA:35331]
  (S)-2,3,4,5-tetrahydrodipicolinate + NAD(+) + H2O = (2S,4S)-4-hydroxy-2,3,4,5-tetrahydrodipicolinate + NADH + H(+) [RHEA:35323]

Sub-pathway: LL-2,6-diaminopimelate from (S)-tetrahydrodipicolinate (succinylase route)
Step 1 of 3: 2,3,4,5-tetrahydropyridine-2,6-dicarboxylate N-succinyltransferase (EC 2.3.1.117). Genes: dapD (C8D93_104130, A0A318EEL5)
  (S)-2,3,4,5-tetrahydrodipicolinate + succinyl-CoA + H2O = (S)-2-succinylamino-6-oxoheptanedioate + CoA [RHEA:17325]
Step 3 of 3: succinyl-diaminopimelate desuccinylase (EC 3.5.1.18). Genes: dapE (C8D93_104129, A0A318E8Y2)
  N-succinyl-(2S,6S)-2,6-diaminopimelate + H2O = (2S,6S)-2,6-diaminopimelate + succinate [RHEA:22608]

Sub-pathway: DL-2,6-diaminopimelate from LL-2,6-diaminopimelate
Step 1 of 1: diaminopimelate epimerase (EC 5.1.1.7). Genes: dapF (C8D93_102326, A0A318ED34)
  (2S,6S)-2,6-diaminopimelate = meso-2,6-diaminopimelate [RHEA:15393]

Sub-pathway: L-lysine from DL-2,6-diaminopimelate
Step 1 of 1: diaminopimelate decarboxylase (EC 4.1.1.20). Genes: lysA (C8D93_11216, A0A318E7F1)
  meso-2,6-diaminopimelate + H(+) = L-lysine + CO2 [RHEA:15101]

Pathway: L-lysine biosynthesis via DAP pathway (amino-acid biosynthesis) in Sinimarinibacterium flocculans.
